Organism: Zostera marina
Source: MapMan bin assignment (PLAZA 5.0)

Poly(A) polymerase activity (6):
Zosma03g03770, Zosma02g18840, Zosma05g00580, Zosma03g24430, Zosma01g07980, Zosma03g18870

Cleavage and Specificity Factor (CPSF) complex (12):
Zosma01g23270, Zosma02g16730, Zosma02g16740, Zosma02g21560, Zosma04g00100, Zosma04g08180, Zosma04g23130, Zosma04g23920, Zosma06g02720, Zosma06g03360, Zosma06g29860, Zosma06g30160

Cleavage Stimulatory Factor (CstF) complex (4):
Zosma03g05190, Zosma02g24070, Zosma04g23390, Zosma03g01060

Cleavage Factor I (CF-Im) complex (2):
Zosma05g18720, Zosma05g22050

Cleavage Factor II (CF-IIm) complex (3):
Zosma05g04920 Zosma05g14210 Zosma03g31830

MapMan bin: RNA processing > RNA 3'-end processing > mRNA polyadenylation
Identifier: 16.3.1
Parent bin: RNA processing > RNA 3'-end processing
Child terms with annotated genes: RNA processing > RNA 3'-end processing > mRNA polyadenylation > poly(A) RNA polymerase activity (6); RNA processing > RNA 3'-end processing > mRNA polyadenylation > Cleavage and Polyadenylation Specificity Factor (CPSF) complex (12); RNA processing > RNA 3'-end processing > mRNA polyadenylation > Cleavage Stimulatory Factor (CstF) complex (4); RNA processing > RNA 3'-end processing > mRNA polyadenylation > Cleavage Factor I (CF-Im) complex (2); RNA processing > RNA 3'-end processing > mRNA polyadenylation > Cleavage Factor II (CF-IIm) complex (3)
